Organism: Bremerella cremea. Proteins placed by automatic annotation (unreviewed entries).

Sub-pathway: L-histidine from 5-phospho-alpha-D-ribose 1-diphosphate
Step 1 of 9: ATP phosphoribosyltransferase (EC 2.4.2.17). Genes: hisG (DTL42_04615, A0A368KVH0)
  1-(5-phospho-beta-D-ribosyl)-ATP + diphosphate = 5-phospho-alpha-D-ribose 1-diphosphate + ATP [RHEA:18473]
Step 2 of 9: phosphoribosyl-ATP diphosphatase (EC 3.6.1.31). Genes: DTL42_04610 (A0A368KVN8)
  1-(5-phospho-beta-D-ribosyl)-ATP + H2O = 1-(5-phospho-beta-D-ribosyl)-5'-AMP + diphosphate + H(+) [RHEA:22828]
Step 3 of 9: phosphoribosyl-AMP cyclohydrolase (EC 3.5.4.19); phosphoribosyl-ATP diphosphatase (EC 3.6.1.31). Genes: hisI (DTL42_06300, A0A368KYL8)
  1-(5-phospho-beta-D-ribosyl)-5'-AMP + H2O = 1-(5-phospho-beta-D-ribosyl)-5-[(5-phospho-beta-D-ribosylamino)methylideneamino]imidazole-4-carboxamide [RHEA:20049]
  1-(5-phospho-beta-D-ribosyl)-ATP + H2O = 1-(5-phospho-beta-D-ribosyl)-5'-AMP + diphosphate + H(+) [RHEA:22828]
Step 4 of 9: 1-(5-phosphoribosyl)-5-[(5-phosphoribosylamino)methylideneamino]imidazole-4-carboxamide isomerase (EC 5.3.1.16). Genes: hisA (DTL42_21900, A0A368KKD1)
  1-(5-phospho-beta-D-ribosyl)-5-[(5-phospho-beta-D-ribosylamino)methylideneamino]imidazole-4-carboxamide = 5-[(5-phospho-1-deoxy-D-ribulos-1-ylimino)methylamino]-1-(5-phospho-beta-D-ribosyl)imidazole-4-carboxamide [RHEA:15469]
Step 5 of 9: imidazole glycerol-phosphate synthase (EC 4.3.2.10). Genes: hisF (DTL42_09270, A0A368KVS9)
  5-[(5-phospho-1-deoxy-D-ribulos-1-ylimino)methylamino]-1-(5-phospho-beta-D-ribosyl)imidazole-4-carboxamide + L-glutamine = D-erythro-1-(imidazol-4-yl)glycerol 3-phosphate + 5-amino-1-(5-phospho-beta-D-ribosyl)imidazole-4-carboxamide + L-glutamate + H(+) [RHEA:24793]
Step 5 of 9: imidazole glycerol-phosphate synthase (EC 4.3.2.10); glutaminase (EC 3.5.1.2). Genes: hisH (DTL42_21895, A0A368KKC9)
  5-[(5-phospho-1-deoxy-D-ribulos-1-ylimino)methylamino]-1-(5-phospho-beta-D-ribosyl)imidazole-4-carboxamide + L-glutamine = D-erythro-1-(imidazol-4-yl)glycerol 3-phosphate + 5-amino-1-(5-phospho-beta-D-ribosyl)imidazole-4-carboxamide + L-glutamate + H(+) [RHEA:24793]
  L-glutamine + H2O = L-glutamate + NH4(+) [RHEA:15889]
Step 6 of 9: imidazoleglycerol-phosphate dehydratase (EC 4.2.1.19). Genes: hisB (DTL42_22945, A0A368KKX4)
  D-erythro-1-(imidazol-4-yl)glycerol 3-phosphate = 3-(imidazol-4-yl)-2-oxopropyl phosphate + H2O [RHEA:11040]
Step 7 of 9: histidinol-phosphate transaminase (EC 2.6.1.9). Genes: hisC (DTL42_22950, A0A368KKY9)
  L-histidinol phosphate + 2-oxoglutarate = 3-(imidazol-4-yl)-2-oxopropyl phosphate + L-glutamate [RHEA:23744]
Step 9 of 9: histidinol dehydrogenase (EC 1.1.1.23). Genes: hisD (DTL42_22955, A0A368KPI2)
  L-histidinol + 2 NAD(+) + H2O = L-histidine + 2 NADH + 3 H(+) [RHEA:20641]

Pathway: L-histidine biosynthesis (amino-acid biosynthesis) in Bremerella cremea.
